947945 targets
Arabidopsis lyrata, PlantRegMap

Method: promoter motif matches that lie in conserved elements or pass the FunTFBS conservation filter

Targets with a functional binding site (FunTFBS) (213):
487557, 319764, 473472, 482935, 478956, 313993, 488464, 470730, 472900, 483843, 476418, 475527, 334053, 486140, 321182, 490324, 470280, 470438, 481296, 486810, 909668, 489502, 485786, 945188, 358300,
485760, 480743, 904212, 492104, 486430, 321394, 927841, 920157, 901512, 937667, 475021, 491205, 940762, 485979, 475905, 474763, 939859, 951308, 497208, 479172, 941940, 922860, 481926, 479057, 493104,
492722, 930157, 493181, 935148, 474229, 472278, 491939, 475883, 486623, 355122, 942923, 491944, 331796, 487366, 477488, 314700, 496615, 332429, 494137, 932329, 944876, 924243, 486919, 475272, 492441,
491638, 934224, 951172, 350793, 358267, 895482, 490808, 486731, 485794, 472678, 312077, 483415, 470228, 925268, 923767, 484649, 923621, 891182, 482750, 890595, 476660, 494930, 935405, 483894, 484096,
951828, 359227, 934018, 934625, 470774, 496070, 933283, 900580, 318925, 480895, 496886, 477686, 942456, 938992, 496706, 480849, 935213, 951235, 483594, 311286, 922801, 326991, 492274, 490564, 476029,
493706, 482041, 927497, 321906, 933501, 486918, 938281, 944293, 315474, 935565, 323459, 348171, 944105, 476133, 488595, 930040, 491431, 311385, 944453, 491611, 484426, 494927, 496947, 485035, 491803,
486507, 935149, 491614, 494559, 485029, 475522, 483184, 892520, 905775, 324277, 943763, 490356, 485911, 935400, 892302, 938526, 312525, 477581, 345509, 928513, 471855, 475521, 903003, 480077, 928811,
496246, 900584, 888307, 494741, 474940, 482896, 941181, 474784, 493105, 920027, 481759, 491637, 315481, 492966, 477567, 492440, 490020, 353119, 941029, 482793, 489356, 470335, 935552, 316389, 471773,
474686, 327556, 488789, 495249, 482366, 354580, 485679, 937399, 894396, 949400, 352273, 493708, 474725

Targets with a motif in a conserved element (288):
311551, 313693, 313859, 314874, 317692, 318028, 318821, 319165, 319654, 320017, 320665, 324130, 325028, 326110, 326139, 327864, 328390, 332733, 333988, 334956, 338628, 339925, 342751, 345328, 345506,
345919, 350003, 350922, 354257, 355983, 356437, 356713, 358061, 358793, 358841, 359028, 470446, 470689, 470920, 471128, 471234, 471435, 471533, 471910, 471933, 472131, 472418, 472486, 472530, 473473,
473885, 473951, 474355, 474951, 475162, 475358, 475526, 475959, 476696, 476774, 476801, 476884, 476912, 476914, 476982, 477076, 477100, 477311, 477545, 477973, 478155, 478290, 478291, 478618, 478689,
478877, 479016, 479060, 479127, 479158, 479200, 479327, 479458, 479472, 479514, 479603, 479857, 480086, 480470, 481037, 481046, 481147, 481151, 481346, 481404, 481659, 481870, 481882, 481925, 481950,
482552, 482777, 482809, 482810, 482821, 482865, 482911, 483104, 483236, 483371, 483697, 483709, 483710, 483863, 484148, 484333, 484471, 484476, 484507, 484913, 485118, 485224, 485285, 485391, 485498,
485499, 485521, 485571, 485723, 485852, 486137, 486294, 486415, 486516, 486624, 486870, 486946, 486972, 486997, 487046, 487319, 487553, 487667, 488304, 488404, 488456, 489037, 489076, 489158, 489576,
489598, 489979, 489994, 490030, 490157, 490335, 490537, 490561, 490593, 490825, 491005, 491566, 491885, 491890, 492240, 492319, 492320, 492454, 492463, 492572, 492925, 493027, 493113, 493483, 493510,
493981, 494707, 495089, 495204, 495225, 495319, 495482, 495515, 495765, 495787, 495961, 496296, 496336, 496448, 496518, 496694, 496697, 496863, 496922, 497080, 889514, 892083, 892230, 893764, 893810,
894792, 895001, 895432, 897864, 899574, 899665, 899984, 900346, 900724, 901965, 903036, 904577, 904771, 905913, 908534, 908840, 909961, 913079, 913831, 914847, 915575, 916775, 917075, 917927, 919252,
919431, 919476, 919785, 921700, 921733, 922071, 922573, 923945, 924991, 926062, 926138, 926497, 927040, 927108, 928723, 928824, 929066, 929169, 929873, 931381, 932005, 932186, 932732, 932812, 933334,
933559, 933590, 934220, 934520, 935163, 935767, 937718, 938194, 940017, 940126, 940783, 941423, 941687, 942557, 943181, 943312, 943769, 943775, 943979, 944179, 944275, 945162, 946241, 947481, 947484,
947661, 947912, 948136, 949484, 950369, 950830, 951007, 951353, 951357, 951505, 951910, 952026, 952155
